Organism: Daucus carota
Source: MapMan bin assignment (PLAZA 5.0)

Subunit A (2):
DCAR_006354 DCAR_006363

Subunit B (1):
DCAR_002183

Subunit C (1):
DCAR_004323

MapMan bin: Cell cycle organisation > DNA replication > maturation > ribonuclease H2 complex
Identifier: 13.2.4.1
Parent bin: Cell cycle organisation > DNA replication > maturation
Child terms with annotated genes: Cell cycle organisation > DNA replication > maturation > ribonuclease H2 complex > subunit A (2); Cell cycle organisation > DNA replication > maturation > ribonuclease H2 complex > subunit B (1); Cell cycle organisation > DNA replication > maturation > ribonuclease H2 complex > subunit C (1)
